Organism: Tuber aestivum. Proteins placed by automatic annotation (unreviewed entries).

Other members. Genes: GSTUAT00000291001 (A0A292Q9H6)

Pathway: peroxisomal fatty acid beta-oxidation (lipid metabolism) in Tuber aestivum.
